UDP-alpha-D-glucuronate biosynthesis in Novosphingobium aromaticivorans DSM 12444

Class: Nucleotide-sugar biosynthesis. Proteins placed by automatic annotation (unreviewed entries).

Sub-pathway: UDP-alpha-D-glucuronate from UDP-alpha-D-glucose
Step 1 of 1: UDP-glucose 6-dehydrogenase (EC 1.1.1.22). Genes: Saro_3255 (Q2G383), Saro_3220 (Q2G3B8)
  UDP-alpha-D-glucose + 2 NAD(+) + H2O = UDP-alpha-D-glucuronate + 2 NADH + 3 H(+) [RHEA:23596]
